Organism: Capsella rubella
Source: PlantRegMap
Method: promoter scan with the factor's binding motif, no further support

Genes with the motif in their promoter (1067):
Carubv10000068m.g, Carubv10000071m.g, Carubv10000081m.g, Carubv10000122m.g, Carubv10000190m.g, Carubv10000191m.g, Carubv10000281m.g, Carubv10000321m.g, Carubv10000369m.g, Carubv10000401m.g, Carubv10000409m.g, Carubv10000420m.g, Carubv10000465m.g, Carubv10000508m.g, Carubv10000528m.g, Carubv10000533m.g, Carubv10000541m.g, Carubv10000548m.g, Carubv10000560m.g, Carubv10000570m.g, Carubv10000578m.g, Carubv10000594m.g, Carubv10000609m.g, Carubv10000635m.g, Carubv10000688m.g,
Carubv10000696m.g, Carubv10000715m.g, Carubv10000813m.g, Carubv10000851m.g, Carubv10000866m.g, Carubv10000869m.g, Carubv10000885m.g, Carubv10000957m.g, Carubv10000990m.g, Carubv10000998m.g, Carubv10001002m.g, Carubv10001014m.g, Carubv10001043m.g, Carubv10001077m.g, Carubv10001116m.g, Carubv10001152m.g, Carubv10001155m.g, Carubv10001168m.g, Carubv10001244m.g, Carubv10001272m.g, Carubv10001287m.g, Carubv10001335m.g, Carubv10001355m.g, Carubv10001359m.g, Carubv10001377m.g,
Carubv10001387m.g, Carubv10001412m.g, Carubv10001419m.g, Carubv10001437m.g, Carubv10001469m.g, Carubv10001473m.g, Carubv10001628m.g, Carubv10001640m.g, Carubv10001653m.g, Carubv10001657m.g, Carubv10001705m.g, Carubv10001784m.g, Carubv10001811m.g, Carubv10001838m.g, Carubv10001841m.g, Carubv10001888m.g, Carubv10001907m.g, Carubv10001910m.g, Carubv10001911m.g, Carubv10001960m.g, Carubv10001964m.g, Carubv10002013m.g, Carubv10002041m.g, Carubv10002072m.g, Carubv10002075m.g,
Carubv10002081m.g, Carubv10002094m.g, Carubv10002114m.g, Carubv10002124m.g, Carubv10002213m.g, Carubv10002214m.g, Carubv10002217m.g, Carubv10002232m.g, Carubv10002297m.g, Carubv10002305m.g, Carubv10002306m.g, Carubv10002312m.g, Carubv10002330m.g, Carubv10002360m.g, Carubv10002377m.g, Carubv10002401m.g, Carubv10002410m.g, Carubv10002411m.g, Carubv10002447m.g, Carubv10002474m.g, Carubv10002485m.g, Carubv10002486m.g, Carubv10002492m.g, Carubv10002521m.g, Carubv10002523m.g,
Carubv10002537m.g, Carubv10002570m.g, Carubv10002618m.g, Carubv10002620m.g, Carubv10002648m.g, Carubv10002670m.g, Carubv10002711m.g, Carubv10002722m.g, Carubv10002731m.g, Carubv10002739m.g, Carubv10002775m.g, Carubv10002779m.g, Carubv10002816m.g, Carubv10002833m.g, Carubv10002891m.g, Carubv10002930m.g, Carubv10002941m.g, Carubv10002976m.g, Carubv10002994m.g, Carubv10003020m.g, Carubv10003021m.g, Carubv10003030m.g, Carubv10003055m.g, Carubv10003064m.g, Carubv10003113m.g,
Carubv10003122m.g, Carubv10003123m.g, Carubv10003133m.g, Carubv10003168m.g, Carubv10003219m.g, Carubv10003220m.g, Carubv10003247m.g, Carubv10003253m.g, Carubv10003254m.g, Carubv10003278m.g, Carubv10003318m.g, Carubv10003329m.g, Carubv10003331m.g, Carubv10003342m.g, Carubv10003393m.g, Carubv10003437m.g, Carubv10003460m.g, Carubv10003465m.g, Carubv10003468m.g, Carubv10003476m.g, Carubv10003484m.g, Carubv10003535m.g, Carubv10003549m.g, Carubv10003574m.g, Carubv10003621m.g,
Carubv10003632m.g, Carubv10003644m.g, Carubv10003667m.g, Carubv10003675m.g, Carubv10003694m.g, Carubv10003699m.g, Carubv10003703m.g, Carubv10003721m.g, Carubv10003724m.g, Carubv10003725m.g, Carubv10003727m.g, Carubv10003746m.g, Carubv10003752m.g, Carubv10003780m.g, Carubv10003794m.g, Carubv10003795m.g, Carubv10003819m.g, Carubv10003828m.g, Carubv10003835m.g, Carubv10003888m.g, Carubv10003911m.g, Carubv10003931m.g, Carubv10004008m.g, Carubv10004014m.g, Carubv10004093m.g,
Carubv10004104m.g, Carubv10004128m.g, Carubv10004147m.g, Carubv10004260m.g, Carubv10004285m.g, Carubv10004298m.g, Carubv10004348m.g, Carubv10004375m.g, Carubv10004376m.g, Carubv10004506m.g, Carubv10004552m.g, Carubv10004558m.g, Carubv10004682m.g, Carubv10004786m.g, Carubv10004795m.g, Carubv10004799m.g, Carubv10004881m.g, Carubv10004904m.g, Carubv10004948m.g, Carubv10004960m.g, Carubv10005018m.g, Carubv10005024m.g, Carubv10005054m.g, Carubv10005061m.g, Carubv10005144m.g,
Carubv10005145m.g, Carubv10005194m.g, Carubv10005196m.g, Carubv10005200m.g, Carubv10005311m.g, Carubv10005332m.g, Carubv10005338m.g, Carubv10005340m.g, Carubv10005349m.g, Carubv10005371m.g, Carubv10005401m.g, Carubv10005429m.g, Carubv10005458m.g, Carubv10005466m.g, Carubv10005467m.g, Carubv10005476m.g, Carubv10005533m.g, Carubv10005539m.g, Carubv10005543m.g, Carubv10005556m.g, Carubv10005561m.g, Carubv10005633m.g, Carubv10005677m.g, Carubv10005703m.g, Carubv10005705m.g,
Carubv10005714m.g, Carubv10005768m.g, Carubv10005856m.g, Carubv10005893m.g, Carubv10005937m.g, Carubv10005997m.g, Carubv10006022m.g, Carubv10006032m.g, Carubv10006035m.g, Carubv10006037m.g, Carubv10006075m.g, Carubv10006087m.g, Carubv10006112m.g, Carubv10006147m.g, Carubv10006179m.g, Carubv10006180m.g, Carubv10006283m.g, Carubv10006314m.g, Carubv10006327m.g, Carubv10006351m.g, Carubv10006356m.g, Carubv10006384m.g, Carubv10006387m.g, Carubv10006408m.g, Carubv10006443m.g,
Carubv10006445m.g, Carubv10006453m.g, Carubv10006469m.g, Carubv10006481m.g, Carubv10006486m.g, Carubv10006496m.g, Carubv10006514m.g, Carubv10006576m.g, Carubv10006615m.g, Carubv10006646m.g, Carubv10006656m.g, Carubv10006730m.g, Carubv10006731m.g, Carubv10006785m.g, Carubv10006810m.g, Carubv10006811m.g, Carubv10006816m.g, Carubv10006820m.g, Carubv10006830m.g, Carubv10006849m.g, Carubv10006858m.g, Carubv10006860m.g, Carubv10006870m.g, Carubv10006906m.g, Carubv10006941m.g,
Carubv10007011m.g, Carubv10007012m.g, Carubv10007024m.g, Carubv10007028m.g, Carubv10007064m.g, Carubv10007082m.g, Carubv10007150m.g, Carubv10007161m.g, Carubv10007163m.g, Carubv10007189m.g, Carubv10007190m.g, Carubv10007203m.g, Carubv10007228m.g, Carubv10007239m.g, Carubv10007292m.g, Carubv10007365m.g, Carubv10007408m.g, Carubv10007412m.g, Carubv10007428m.g, Carubv10007446m.g, Carubv10007476m.g, Carubv10007496m.g, Carubv10007507m.g, Carubv10007513m.g, Carubv10007579m.g,
Carubv10007601m.g, Carubv10007755m.g, Carubv10007766m.g, Carubv10007776m.g, Carubv10007784m.g, Carubv10007838m.g, Carubv10007850m.g, Carubv10007871m.g, Carubv10007907m.g, Carubv10007921m.g, Carubv10007948m.g, Carubv10008007m.g, Carubv10008027m.g, Carubv10008097m.g, Carubv10008101m.g, Carubv10008109m.g, Carubv10008126m.g, Carubv10008145m.g, Carubv10008169m.g, Carubv10008183m.g, Carubv10008231m.g, Carubv10008236m.g, Carubv10008274m.g, Carubv10008337m.g, Carubv10008338m.g,
Carubv10008388m.g, Carubv10008397m.g, Carubv10008414m.g, Carubv10008453m.g, Carubv10008460m.g, Carubv10008468m.g, Carubv10008484m.g, Carubv10008524m.g, Carubv10008544m.g, Carubv10008585m.g, Carubv10008626m.g, Carubv10008630m.g, Carubv10008640m.g, Carubv10008677m.g, Carubv10008682m.g, Carubv10008695m.g, Carubv10008754m.g, Carubv10008771m.g, Carubv10008779m.g, Carubv10008818m.g, Carubv10008948m.g, Carubv10008986m.g, Carubv10009019m.g, Carubv10009047m.g, Carubv10009050m.g,
Carubv10009075m.g, Carubv10009092m.g, Carubv10009180m.g, Carubv10009197m.g, Carubv10009233m.g, Carubv10009258m.g, Carubv10009276m.g, Carubv10009310m.g, Carubv10009323m.g, Carubv10009329m.g, Carubv10009370m.g, Carubv10009394m.g, Carubv10009407m.g, Carubv10009415m.g, Carubv10009421m.g, Carubv10009430m.g, Carubv10009436m.g, Carubv10009555m.g, Carubv10009581m.g, Carubv10009616m.g, Carubv10009643m.g, Carubv10009679m.g, Carubv10009698m.g, Carubv10009736m.g, Carubv10009762m.g,
Carubv10009858m.g, Carubv10009869m.g, Carubv10009888m.g, Carubv10009906m.g, Carubv10009911m.g, Carubv10009940m.g, Carubv10009942m.g, Carubv10009977m.g, Carubv10009991m.g, Carubv10009992m.g, Carubv10010029m.g, Carubv10010188m.g, Carubv10010228m.g, Carubv10010255m.g, Carubv10010297m.g, Carubv10010355m.g, Carubv10010378m.g, Carubv10010481m.g, Carubv10010486m.g, Carubv10010489m.g, Carubv10010516m.g, Carubv10010546m.g, Carubv10010570m.g, Carubv10010594m.g, Carubv10010619m.g,
Carubv10010629m.g, Carubv10010655m.g, Carubv10010692m.g, Carubv10010701m.g, Carubv10010729m.g, Carubv10010733m.g, Carubv10010738m.g, Carubv10010765m.g, Carubv10010844m.g, Carubv10010847m.g, Carubv10010853m.g, Carubv10010911m.g, Carubv10010915m.g, Carubv10010970m.g, Carubv10010977m.g, Carubv10010997m.g, Carubv10011024m.g, Carubv10011060m.g, Carubv10011062m.g, Carubv10011075m.g, Carubv10011100m.g, Carubv10011137m.g, Carubv10011140m.g, Carubv10011166m.g, Carubv10011184m.g,
Carubv10011206m.g, Carubv10011210m.g, Carubv10011228m.g, Carubv10011285m.g, Carubv10011301m.g, Carubv10011323m.g, Carubv10011358m.g, Carubv10011365m.g, Carubv10011398m.g, Carubv10011400m.g, Carubv10011461m.g, Carubv10011515m.g, Carubv10011519m.g, Carubv10011535m.g, Carubv10011563m.g, Carubv10011579m.g, Carubv10011678m.g, Carubv10011722m.g, Carubv10011743m.g, Carubv10011790m.g, Carubv10011826m.g, Carubv10011845m.g, Carubv10011878m.g, Carubv10011890m.g, Carubv10011901m.g,
Carubv10011904m.g, Carubv10011975m.g, Carubv10011993m.g, Carubv10012014m.g, Carubv10012058m.g, Carubv10012068m.g, Carubv10012073m.g, Carubv10012088m.g, Carubv10012135m.g, Carubv10012152m.g, Carubv10012230m.g, Carubv10012257m.g, Carubv10012271m.g, Carubv10012284m.g, Carubv10012303m.g, Carubv10012304m.g, Carubv10012355m.g, Carubv10012377m.g, Carubv10012397m.g, Carubv10012443m.g, Carubv10012477m.g, Carubv10012482m.g, Carubv10012489m.g, Carubv10012493m.g, Carubv10012497m.g,
Carubv10012585m.g, Carubv10012589m.g, Carubv10012602m.g, Carubv10012620m.g, Carubv10012715m.g, Carubv10012716m.g, Carubv10012733m.g, Carubv10012744m.g, Carubv10012752m.g, Carubv10012770m.g, Carubv10012779m.g, Carubv10012835m.g, Carubv10012879m.g, Carubv10012898m.g, Carubv10012917m.g, Carubv10012949m.g, Carubv10012955m.g, Carubv10013078m.g, Carubv10013106m.g, Carubv10013114m.g, Carubv10013149m.g, Carubv10013161m.g, Carubv10013182m.g, Carubv10013203m.g, Carubv10013258m.g,
Carubv10013264m.g, Carubv10013268m.g, Carubv10013272m.g, Carubv10013284m.g, Carubv10013374m.g, Carubv10013425m.g, Carubv10013485m.g, Carubv10013499m.g, Carubv10013500m.g, Carubv10013521m.g, Carubv10013578m.g, Carubv10013603m.g, Carubv10013617m.g, Carubv10013731m.g, Carubv10013770m.g, Carubv10013806m.g, Carubv10013841m.g, Carubv10013854m.g, Carubv10013897m.g, Carubv10013905m.g, Carubv10013943m.g, Carubv10013960m.g, Carubv10013970m.g, Carubv10014084m.g, Carubv10014190m.g,
Carubv10014236m.g, Carubv10014254m.g, Carubv10014259m.g, Carubv10014285m.g, Carubv10014401m.g, Carubv10014409m.g, Carubv10014425m.g, Carubv10014426m.g, Carubv10014477m.g, Carubv10014482m.g, Carubv10014490m.g, Carubv10014498m.g, Carubv10014502m.g, Carubv10014534m.g, Carubv10014557m.g, Carubv10014562m.g, Carubv10014569m.g, Carubv10014589m.g, Carubv10014596m.g, Carubv10014607m.g, Carubv10014681m.g, Carubv10014702m.g, Carubv10014764m.g, Carubv10014783m.g, Carubv10014797m.g,
Carubv10014806m.g, Carubv10014887m.g, Carubv10014975m.g, Carubv10015003m.g, Carubv10015014m.g, Carubv10015039m.g, Carubv10015062m.g, Carubv10015213m.g, Carubv10015243m.g, Carubv10015253m.g, Carubv10015274m.g, Carubv10015292m.g, Carubv10015334m.g, Carubv10015346m.g, Carubv10015423m.g, Carubv10015441m.g, Carubv10015551m.g, Carubv10015570m.g, Carubv10015576m.g, Carubv10015585m.g, Carubv10015591m.g, Carubv10015604m.g, Carubv10015692m.g, Carubv10015735m.g, Carubv10015825m.g,
Carubv10015847m.g, Carubv10015864m.g, Carubv10015866m.g, Carubv10015936m.g, Carubv10015960m.g, Carubv10015991m.g, Carubv10016018m.g, Carubv10016086m.g, Carubv10016141m.g, Carubv10016172m.g, Carubv10016202m.g, Carubv10016223m.g, Carubv10016276m.g, Carubv10016298m.g, Carubv10016352m.g, Carubv10016387m.g, Carubv10016434m.g, Carubv10016452m.g, Carubv10016455m.g, Carubv10016466m.g, Carubv10016479m.g, Carubv10016557m.g, Carubv10016584m.g, Carubv10016628m.g, Carubv10016640m.g,
Carubv10016647m.g, Carubv10016675m.g, Carubv10016687m.g, Carubv10016694m.g, Carubv10016744m.g, Carubv10016788m.g, Carubv10016805m.g, Carubv10016868m.g, Carubv10016918m.g, Carubv10016971m.g, Carubv10016995m.g, Carubv10017008m.g, Carubv10017009m.g, Carubv10017063m.g, Carubv10017086m.g, Carubv10017120m.g, Carubv10017135m.g, Carubv10017193m.g, Carubv10017209m.g, Carubv10017256m.g, Carubv10017296m.g, Carubv10017327m.g, Carubv10017339m.g, Carubv10017352m.g, Carubv10017379m.g,
Carubv10017404m.g, Carubv10017464m.g, Carubv10017494m.g, Carubv10017495m.g, Carubv10017590m.g, Carubv10017603m.g, Carubv10017648m.g, Carubv10017649m.g, Carubv10017653m.g, Carubv10017716m.g, Carubv10017743m.g, Carubv10017752m.g, Carubv10017753m.g, Carubv10017755m.g, Carubv10017796m.g, Carubv10017825m.g, Carubv10017826m.g, Carubv10017827m.g, Carubv10017852m.g, Carubv10017885m.g, Carubv10017909m.g, Carubv10017938m.g, Carubv10017995m.g, Carubv10018031m.g, Carubv10018094m.g,
Carubv10018106m.g, Carubv10018123m.g, Carubv10018144m.g, Carubv10018161m.g, Carubv10018162m.g, Carubv10018232m.g, Carubv10018255m.g, Carubv10018300m.g, Carubv10018320m.g, Carubv10018353m.g, Carubv10018385m.g, Carubv10018407m.g, Carubv10018419m.g, Carubv10018434m.g, Carubv10018441m.g, Carubv10018464m.g, Carubv10018470m.g, Carubv10018483m.g, Carubv10018522m.g, Carubv10018531m.g, Carubv10018550m.g, Carubv10018566m.g, Carubv10018580m.g, Carubv10018591m.g, Carubv10018606m.g,
Carubv10018611m.g, Carubv10018612m.g, Carubv10018649m.g, Carubv10018652m.g, Carubv10018681m.g, Carubv10018702m.g, Carubv10018757m.g, Carubv10018770m.g, Carubv10018774m.g, Carubv10018843m.g, Carubv10018889m.g, Carubv10018945m.g, Carubv10018978m.g, Carubv10018988m.g, Carubv10019032m.g, Carubv10019063m.g, Carubv10019080m.g, Carubv10019083m.g, Carubv10019115m.g, Carubv10019139m.g, Carubv10019163m.g, Carubv10019187m.g, Carubv10019191m.g, Carubv10019195m.g, Carubv10019228m.g,
Carubv10019244m.g, Carubv10019248m.g, Carubv10019270m.g, Carubv10019308m.g, Carubv10019337m.g, Carubv10019350m.g, Carubv10019383m.g, Carubv10019452m.g, Carubv10019455m.g, Carubv10019466m.g, Carubv10019539m.g, Carubv10019573m.g, Carubv10019599m.g, Carubv10019602m.g, Carubv10019662m.g, Carubv10019680m.g, Carubv10019775m.g, Carubv10019783m.g, Carubv10019825m.g, Carubv10019907m.g, Carubv10019916m.g, Carubv10019919m.g, Carubv10019929m.g, Carubv10019940m.g, Carubv10019968m.g,
Carubv10019982m.g, Carubv10020004m.g, Carubv10020018m.g, Carubv10020110m.g, Carubv10020111m.g, Carubv10020136m.g, Carubv10020170m.g, Carubv10020219m.g, Carubv10020243m.g, Carubv10020310m.g, Carubv10020395m.g, Carubv10020447m.g, Carubv10020464m.g, Carubv10020570m.g, Carubv10020608m.g, Carubv10020665m.g, Carubv10020690m.g, Carubv10020723m.g, Carubv10020726m.g, Carubv10020767m.g, Carubv10020785m.g, Carubv10020862m.g, Carubv10020879m.g, Carubv10020894m.g, Carubv10020916m.g,
Carubv10021093m.g, Carubv10021118m.g, Carubv10021148m.g, Carubv10021189m.g, Carubv10021259m.g, Carubv10021279m.g, Carubv10021327m.g, Carubv10021367m.g, Carubv10021398m.g, Carubv10021401m.g, Carubv10021438m.g, Carubv10021451m.g, Carubv10021452m.g, Carubv10021461m.g, Carubv10021516m.g, Carubv10021539m.g, Carubv10021546m.g, Carubv10021562m.g, Carubv10021580m.g, Carubv10021592m.g, Carubv10021614m.g, Carubv10021642m.g, Carubv10021648m.g, Carubv10021735m.g, Carubv10021752m.g,
Carubv10021795m.g, Carubv10021830m.g, Carubv10021852m.g, Carubv10021873m.g, Carubv10021914m.g, Carubv10021957m.g, Carubv10021968m.g, Carubv10021988m.g, Carubv10022000m.g, Carubv10022017m.g, Carubv10022047m.g, Carubv10022068m.g, Carubv10022073m.g, Carubv10022131m.g, Carubv10022163m.g, Carubv10022183m.g, Carubv10022194m.g, Carubv10022195m.g, Carubv10022211m.g, Carubv10022242m.g, Carubv10022281m.g, Carubv10022295m.g, Carubv10022317m.g, Carubv10022330m.g, Carubv10022360m.g,
Carubv10022371m.g, Carubv10022434m.g, Carubv10022443m.g, Carubv10022464m.g, Carubv10022480m.g, Carubv10022498m.g, Carubv10022514m.g, Carubv10022538m.g, Carubv10022544m.g, Carubv10022570m.g, Carubv10022571m.g, Carubv10022574m.g, Carubv10022620m.g, Carubv10022622m.g, Carubv10022656m.g, Carubv10022657m.g, Carubv10022666m.g, Carubv10022673m.g, Carubv10022722m.g, Carubv10022745m.g, Carubv10022759m.g, Carubv10022762m.g, Carubv10022833m.g, Carubv10022861m.g, Carubv10022908m.g,
Carubv10022924m.g, Carubv10022928m.g, Carubv10022933m.g, Carubv10022964m.g, Carubv10022997m.g, Carubv10023017m.g, Carubv10023040m.g, Carubv10023047m.g, Carubv10023051m.g, Carubv10023091m.g, Carubv10023109m.g, Carubv10023139m.g, Carubv10023142m.g, Carubv10023246m.g, Carubv10023254m.g, Carubv10023297m.g, Carubv10023391m.g, Carubv10023410m.g, Carubv10023423m.g, Carubv10023439m.g, Carubv10023472m.g, Carubv10023496m.g, Carubv10023502m.g, Carubv10023511m.g, Carubv10023513m.g,
Carubv10023581m.g, Carubv10023591m.g, Carubv10023593m.g, Carubv10023615m.g, Carubv10023665m.g, Carubv10023719m.g, Carubv10023771m.g, Carubv10023778m.g, Carubv10023785m.g, Carubv10023804m.g, Carubv10023806m.g, Carubv10023844m.g, Carubv10023869m.g, Carubv10023923m.g, Carubv10023965m.g, Carubv10023975m.g, Carubv10023993m.g, Carubv10024014m.g, Carubv10024022m.g, Carubv10024034m.g, Carubv10024065m.g, Carubv10024096m.g, Carubv10024108m.g, Carubv10024113m.g, Carubv10024150m.g,
Carubv10024177m.g, Carubv10024220m.g, Carubv10024236m.g, Carubv10024240m.g, Carubv10024245m.g, Carubv10024253m.g, Carubv10024292m.g, Carubv10024312m.g, Carubv10024323m.g, Carubv10024335m.g, Carubv10024339m.g, Carubv10024342m.g, Carubv10024383m.g, Carubv10024402m.g, Carubv10024440m.g, Carubv10024452m.g, Carubv10024499m.g, Carubv10024511m.g, Carubv10024523m.g, Carubv10024545m.g, Carubv10024581m.g, Carubv10024627m.g, Carubv10024649m.g, Carubv10024660m.g, Carubv10024668m.g,
Carubv10024694m.g, Carubv10024699m.g, Carubv10024709m.g, Carubv10024711m.g, Carubv10024721m.g, Carubv10024745m.g, Carubv10024787m.g, Carubv10024811m.g, Carubv10024837m.g, Carubv10024864m.g, Carubv10024876m.g, Carubv10024885m.g, Carubv10025003m.g, Carubv10025006m.g, Carubv10025017m.g, Carubv10025045m.g, Carubv10025065m.g, Carubv10025068m.g, Carubv10025078m.g, Carubv10025095m.g, Carubv10025113m.g, Carubv10025136m.g, Carubv10025148m.g, Carubv10025206m.g, Carubv10025212m.g,
Carubv10025227m.g, Carubv10025230m.g, Carubv10025245m.g, Carubv10025265m.g, Carubv10025324m.g, Carubv10025401m.g, Carubv10025418m.g, Carubv10025435m.g, Carubv10025491m.g, Carubv10025496m.g, Carubv10025515m.g, Carubv10025554m.g, Carubv10025557m.g, Carubv10025583m.g, Carubv10025588m.g, Carubv10025593m.g, Carubv10025684m.g, Carubv10025685m.g, Carubv10025696m.g, Carubv10025701m.g, Carubv10025768m.g, Carubv10025777m.g, Carubv10025778m.g, Carubv10025880m.g, Carubv10025886m.g,
Carubv10025904m.g, Carubv10025944m.g, Carubv10025945m.g, Carubv10025947m.g, Carubv10025978m.g, Carubv10026024m.g, Carubv10026038m.g, Carubv10026062m.g, Carubv10026067m.g, Carubv10026076m.g, Carubv10026095m.g, Carubv10026111m.g, Carubv10026145m.g, Carubv10026158m.g, Carubv10026219m.g, Carubv10026226m.g, Carubv10026262m.g, Carubv10026265m.g, Carubv10026298m.g, Carubv10026356m.g, Carubv10026364m.g, Carubv10026376m.g, Carubv10026432m.g, Carubv10026442m.g, Carubv10026448m.g,
Carubv10026492m.g, Carubv10026495m.g, Carubv10026508m.g, Carubv10026518m.g, Carubv10026613m.g, Carubv10026631m.g, Carubv10026641m.g, Carubv10026648m.g, Carubv10026661m.g, Carubv10026668m.g, Carubv10026678m.g, Carubv10026698m.g, Carubv10026708m.g, Carubv10026764m.g, Carubv10026797m.g, Carubv10026857m.g, Carubv10026890m.g, Carubv10026924m.g, Carubv10026925m.g, Carubv10026950m.g, Carubv10026976m.g, Carubv10026999m.g, Carubv10027047m.g, Carubv10027057m.g, Carubv10027071m.g,
Carubv10027072m.g, Carubv10027101m.g, Carubv10027106m.g, Carubv10027116m.g, Carubv10027176m.g, Carubv10027178m.g, Carubv10027192m.g, Carubv10027200m.g, Carubv10027213m.g, Carubv10027335m.g, Carubv10027434m.g, Carubv10027438m.g, Carubv10027454m.g, Carubv10027469m.g, Carubv10027500m.g, Carubv10027560m.g, Carubv10027562m.g, Carubv10027569m.g, Carubv10027590m.g, Carubv10027605m.g, Carubv10027606m.g, Carubv10027649m.g, Carubv10027719m.g, Carubv10027748m.g, Carubv10027758m.g,
Carubv10027795m.g, Carubv10027798m.g, Carubv10027902m.g, Carubv10027925m.g, Carubv10027943m.g, Carubv10027964m.g, Carubv10028027m.g, Carubv10028034m.g, Carubv10028046m.g, Carubv10028050m.g, Carubv10028054m.g, Carubv10028060m.g, Carubv10028104m.g, Carubv10028113m.g, Carubv10028177m.g, Carubv10028178m.g, Carubv10028182m.g, Carubv10028223m.g, Carubv10028225m.g, Carubv10028252m.g, Carubv10028256m.g, Carubv10028298m.g, Carubv10028328m.g, Carubv10028392m.g, Carubv10028393m.g,
Carubv10028432m.g, Carubv10028434m.g, Carubv10028441m.g, Carubv10028448m.g, Carubv10028475m.g, Carubv10028479m.g, Carubv10028481m.g, Carubv10028495m.g, Carubv10028537m.g, Carubv10028575m.g, Carubv10028577m.g, Carubv10028616m.g, Carubv10028619m.g, Carubv10028624m.g, Carubv10028628m.g, Carubv10028630m.g, Carubv10028638m.g

Regulon: Carubv10015875m.g targets
